One subsystem of EMBL GEMs Bacillus tuaregi Marseille P2489, a genome-scale metabolic model of Bacillus tuaregi Marseille P2489: 79 reactions and 77 genes.
The model file names no subsystems; reactions are grouped by the subsystem or pathway that their identifiers have in BiGG, VMH, KEGG or MetaCyc, so a group may be only a fragment of its pathway.

1. 2hh24dd hydratase
   H2O + 2-Hydroxyhepta-2-4-dienedioate → 2,4-Dihydroxyhept-2-enedioate  (cytosol)
   Genes: WP_071395179.1 or WP_071396934.1

2. 2,4-dihydroxyhept-2-ene-1,7-dioic acid aldolase, EC 4.1.2.52
   2,4-Dihydroxyhept-2-enedioate → Pyruvate + Succinic semialdehyde  (cytosol)
   Genes: WP_071394665.1

3. Methylisocitrate lyase, EC 4.1.3.30
   Methylisocitrate ⇌ Pyruvate + Succinate  (cytosol)

4. 3-oxoacid CoA-transferase (Succinyl-CoA: 3-methylbutanoate)
   Succinyl-CoA + 3-Methylbutanoic acid ⇌ Succinate + Isovaleryl-CoA  (cytosol)
   Genes: WP_084786748.1

5. 4-methyl-2-oxopentaoate dehydrogenase (ferredoxin)
   4-Methyl-2-oxopentanoate + Coenzyme A + Ferredoxin (oxidized form 4:2) ⇌ CO2 + H+ + Isovaleryl-CoA + Ferredoxin (reduced form 4:2)  (cytosol)

6. Pyruvate synthase
   2-Oxobutanoate + Coenzyme A + Ferredoxin (oxidized form 4:2) ⇌ CO2 + H+ + Propanoyl-CoA + Ferredoxin (reduced form 4:2)  (cytosol)

7. 2-methylcitrate synthase, EC 2.3.3.5
   H2O + Oxaloacetate + Propanoyl-CoA → 2-Methylcitrate + Coenzyme A + H+  (cytosol)
   Genes: WP_071394680.1

8. Propanoyl-CoA: succinate CoA-transferase, EC 2.8.3.1
   Propanoyl-CoA + Succinate → Propionate (n-C3:0) + Succinyl-CoA  (cytosol)
   Genes: WP_071393007.1

9. Acetate-CoA ligase (ADP-forming), EC 6.2.1.13
   ATP + Coenzyme A + Propionate (n-C3:0) → ADP + Phosphate + Propanoyl-CoA  (cytosol)
   Genes: WP_071395014.1

10. Phosphate acetyltransferase, EC 2.3.1.8
   Phosphate + Propanoyl-CoA → Coenzyme A + Propanoyl phosphate  (cytosol)
   Genes: WP_071393235.1

11. Propionate kinase, EC 2.7.2.15
   ADP + Propanoyl phosphate ⇌ ATP + Propionate (n-C3:0)  (cytosol)
   Genes: WP_071393837.1

12. Methylmalonyl-CoA mutase
   Succinyl-CoA → (S)-Methylmalonyl-CoA  (cytosol)
   Genes: WP_071395695.1

13. Methylmalonyl-CoA decarboxylase, EC 4.1.1.9
   H+ + (S)-Methylmalonyl-CoA → CO2 + Propanoyl-CoA  (cytosol)

14. Methylmalonyl-CoA epimerase, EC 5.1.99.1
   (R)-Methylmalonyl-CoA ⇌ (S)-Methylmalonyl-CoA  (cytosol)
   Genes: WP_071395688.1

15. Methylmalonyl-CoA mutase, EC 5.4.99.2
   Succinyl-CoA → (R)-Methylmalonyl-CoA  (cytosol)
   Genes: WP_071395695.1 or (WP_071395695.1 and WP_071395696.1)

16. N-acetylmuramate 6-phosphate hydrolase, EC 4.2.1.126
   N-acetylmuramate 6-phosphate + H2O → N-Acetyl-D-glucosamine 6-phosphate + D-Lactate  (cytosol)

17. N-acetylglucosamine-6-phosphate deacetylase, EC 3.5.1.25
   N-Acetyl-D-glucosamine 6-phosphate + H2O → Acetate + D-Glucosamine 6-phosphate  (cytosol)
   Genes: WP_071393328.1

18. Glucosamine-6-phosphate deaminase, EC 3.5.99.6
   D-Glucosamine 6-phosphate + H2O → D-Fructose 6-phosphate + Ammonium  (cytosol)
   Genes: WP_071393329.1

19. D-fructose 6-phosphate phosphatase
   D-Fructose 6-phosphate + H2O → D-Fructose + Phosphate  (cytosol)
   Genes: WP_071393874.1 or WP_084786738.1

20. Hexokinase (D-fructose:ATP), EC 2.7.1.4
   ATP + D-Fructose → ADP + D-Fructose 6-phosphate + H+  (cytosol)
   Genes: WP_071392894.1

21. Mannitol-1-phosphate 5-dehydrogenase, EC 1.1.1.17
   D-Mannitol 1-phosphate + Nicotinamide adenine dinucleotide ⇌ D-Fructose 6-phosphate + H+ + Nicotinamide adenine dinucleotide - reduced  (cytosol)
   Genes: WP_071393950.1

22. Xylose isomerase, EC 5.3.1.5
   D-Glucose ⇌ D-Fructose  (cytosol)
   Genes: WP_071396415.1

23. N-acetylmannosamine 6-phosphate epimerase, EC 5.1.3.9
   N-Acetyl-D-mannosamine 6-phosphate ⇌ N-Acetyl-D-glucosamine 6-phosphate  (cytosol)

24. N-Acetylneuraminate lyase, EC 4.1.3.3
   N-Acetylneuraminate → N-Acetyl-D-mannosamine + Pyruvate  (cytosol)

25. N-acetyl-D-mannosamine kinase, EC 2.7.1.60
   N-Acetyl-D-mannosamine + ATP → N-Acetyl-D-mannosamine 6-phosphate + ADP + H+  (cytosol)
   Genes: WP_071393592.1

26. Alcohol dehydrogenase (methanol), EC 1.1.1.244
   Methanol + Nicotinamide adenine dinucleotide ⇌ Formaldehyde + H+ + Nicotinamide adenine dinucleotide - reduced  (cytosol)
   Genes: WP_071394375.1 or WP_071396887.1

27. Alcohol dehydrogenase (glycerol), EC 1.1.1.72
   D-Glyceraldehyde + H+ + Nicotinamide adenine dinucleotide - reduced ⇌ Glycerol + Nicotinamide adenine dinucleotide  (cytosol)
   Genes: WP_071392810.1

28. Glycerol dehydrogenase, EC 1.1.1.6
   Glycerol + Nicotinamide adenine dinucleotide → Dihydroxyacetone + H+ + Nicotinamide adenine dinucleotide - reduced  (cytosol)
   Genes: WP_071392778.1 or WP_084786620.1

29. Glycerol kinase, EC 2.7.1.30
   ATP + Glycerol → ADP + Glycerol 3-phosphate + H+  (cytosol)
   Genes: WP_071394531.1

30. Glycerol-3-phosphatase, EC 3.1.3.21
   Glycerol 3-phosphate + H2O → Glycerol + Phosphate  (cytosol)
   Genes: WP_071393874.1 or WP_084786738.1

31. Alcohol dehydrogenase (butanol), EC 1.1.1, 1.1.1.-
   Nicotinamide adenine dinucleotide + Butanol ⇌ Butanal + H+ + Nicotinamide adenine dinucleotide - reduced  (cytosol)
   Genes: WP_071392810.1 or WP_071396887.1

32. Aldehyde dehydrogenase (butanal, NAD)
   Butanal + H2O + Nicotinamide adenine dinucleotide → Butyrate (n-C4:0) + 2 H+ + Nicotinamide adenine dinucleotide - reduced  (cytosol)
   Genes: WP_071394723.1

33. Aldehyde dehydrogenase (phenylacetaldehyde, NAD), EC 1.2.1.5
   H2O + Nicotinamide adenine dinucleotide + Phenylacetaldehyde ⇌ 2 H+ + Nicotinamide adenine dinucleotide - reduced + Phenylacetic acid  (cytosol)
   Genes: WP_084786712.1

34. L-fucose isomerase, EC 5.3.1.3
   D Arabinose ⇌ D-Ribulose  (cytosol)
   Genes: WP_071395261.1

35. Arginine deiminase, EC 3.5.3.6
   L-Arginine + H2O → L-Citrulline + Ammonium  (cytosol)
   Genes: WP_071392794.1 or WP_071394927.1

36. 3,5-cyclic-nucleotide phosphodiesterase
   H2O + Cyclic diguanosine monophosphate → H+ + 5-Phosphoguanylyl(3->5)guanosine  (cytosol)
   Genes: WP_071393102.1 or WP_071393449.1 or WP_071393664.1 or WP_071393672.1 or WP_071394105.1 or WP_071394131.1 or WP_071394258.1 or WP_071394526.1 or WP_071394965.1 or WP_071396001.1 or WP_071396572.1 or WP_084786574.1 or WP_084786610.1

37. Deoxyribokinase, EC 2.7.1.15
   ATP + Deoxyribose → 2-Deoxy-D-ribose 5-phosphate + ADP + H+  (cytosol)
   Genes: WP_071393551.1 or WP_071393991.1

38. Deoxyribose-phosphate aldolase, EC 4.1.2.4
   2-Deoxy-D-ribose 5-phosphate → Acetaldehyde + Glyceraldehyde 3-phosphate  (cytosol)
   Genes: WP_071396558.1

39. Aldehyde dehydrogenase (acetaldehyde, NAD), EC 1.2.1.5
   Acetaldehyde + H2O + Nicotinamide adenine dinucleotide → Acetate + 2 H+ + Nicotinamide adenine dinucleotide - reduced  (cytosol)
   Genes: WP_071394723.1 or WP_071395773.1 or WP_084786931.1

40. Aldehyde dehydrogenase (acetaldehyde, NADP), EC 1.2.1.5
   Acetaldehyde + H2O + Nicotinamide adenine dinucleotide phosphate → Acetate + 2 H+ + Nicotinamide adenine dinucleotide phosphate - reduced  (cytosol)
   Genes: WP_084786712.1

41. Tagatose-bisphosphate aldolase, EC 4.1.2.40
   D-Tagatose 1,6-biphosphate ⇌ Dihydroxyacetone phosphate + Glyceraldehyde 3-phosphate  (cytosol)

42. Rhamnulose-1-phosphate aldolase, EC 4.1.2.19
   L-Rhamnulose 1-phosphate ⇌ Dihydroxyacetone phosphate + L-Lactaldehyde  (cytosol)
   Genes: WP_071392809.1

43. Lactaldehyde dehydrogenase, EC 1.2.1.22
   H2O + L-Lactaldehyde + Nicotinamide adenine dinucleotide → 2 H+ + L-Lactate + Nicotinamide adenine dinucleotide - reduced  (cytosol)
   Genes: WP_071394723.1

44. Lacaldehyde reductase (S-propane-1,2-diol forming), EC 1.1.1.77
   H+ + L-Lactaldehyde + Nicotinamide adenine dinucleotide - reduced ⇌ (S)-Propane-1,2-diol + Nicotinamide adenine dinucleotide  (cytosol)
   Genes: WP_071394666.1

45. Phosphopentomutase 2 (deoxyribose), EC 5.4.2.7
   2-Deoxy-D-ribose 1-phosphate ⇌ 2-Deoxy-D-ribose 5-phosphate  (cytosol)
   Genes: WP_071395651.1

46. Beta-fructofuranosidase, EC 3.2.1.26
   H2O + Sucrose 6-phosphate → D-Fructose + D-Glucose 6-phosphate  (cytosol)
   Genes: WP_071396456.1

47. Phosphoglucomutase, EC 5.4.2.5
   D-Glucose 1-phosphate ⇌ D-Glucose 6-phosphate  (cytosol)
   Genes: WP_071392992.1 or WP_071396674.1

48. Alpha,alpha-trehalose-phosphate synthase (UDP-forming), EC 2.4.1.15
   D-Glucose 6-phosphate + UDPglucose → H+ + Alpha,alpha'-Trehalose 6-phosphate + UDP  (cytosol)

49. Trehalose-6-phosphate hydrolase, EC 3.2.1.93
   H2O + Alpha,alpha'-Trehalose 6-phosphate → D-Glucose 6-phosphate + D-Glucose  (cytosol)
   Genes: WP_071394094.1

50. Fructose-1-phosphate kinase, EC 2.7.1.56
   ATP + D-Fructose 1-phosphate → ADP + D-Fructose 1,6-bisphosphate + H+  (cytosol)
   Genes: WP_071395241.1

51. Glucarate dehydratase, EC 4.2.1.40
   D-Glucarate → 5-Dehydro-4-deoxy-D-glucarate + H2O  (cytosol)

52. 5-dehydro-4-deoxyglucarate aldolase, EC 4.1.2.20
   5-Dehydro-4-deoxy-D-glucarate → 2-Hydroxy-3-oxopropanoate + Pyruvate  (cytosol)
   Genes: WP_071394665.1

53. Hydroxypyruvate isomerase, EC 5.3.1.22
   Hydroxypyruvate ⇌ 2-Hydroxy-3-oxopropanoate  (cytosol)

54. Galactitol-1-phosphate dehydrogenase, EC 1.1.1.251, 1.1.1.
   Galactitol 1-phosphate + Nicotinamide adenine dinucleotide ⇌ H+ + Nicotinamide adenine dinucleotide - reduced + D-Tagatose 6-phosphate  (cytosol)

55. Phosphofructokinase, EC 2.7.1.56
   ATP + D-Tagatose 6-phosphate → ADP + H+ + D-Tagatose 1,6-biphosphate  (cytosol)
   Genes: WP_071396008.1

56. Hydroxypyruvate reductase (NADH), EC 1.1.1.81
   H+ + Hydroxypyruvate + Nicotinamide adenine dinucleotide - reduced → (R)-Glycerate + Nicotinamide adenine dinucleotide  (cytosol)
   Genes: WP_071394026.1 or WP_071394072.1 or WP_071394938.1

57. Hydroxypyruvate reductase (NADPH), EC 1.1.1.81
   H+ + Hydroxypyruvate + Nicotinamide adenine dinucleotide phosphate - reduced → (R)-Glycerate + Nicotinamide adenine dinucleotide phosphate  (cytosol)
   Genes: WP_071394026.1 or WP_071394072.1

58. Ketoinositol reductase
   Myo-Inositol + Nicotinamide adenine dinucleotide phosphate ⇌ H+ + Nicotinamide adenine dinucleotide phosphate - reduced + 2-Inosose  (cytosol)
   Genes: WP_071392739.1

59. Malate decarboxylating oxidoreductase (decarboxylating), EC 1.1.1.83
   D-Malate + Nicotinamide adenine dinucleotide → CO2 + Nicotinamide adenine dinucleotide - reduced + Pyruvate  (cytosol)
   Genes: WP_071394107.1

60. Maltodextrin glucosidase (maltoheptaose), EC 3.2.1.20
   H2O + Maltoheptaose → D-Glucose + Maltohexaose  (cytosol)
   Genes: WP_071393868.1

61. Maltodextrin glucosidase (maltohexaose), EC 3.2.1.20
   H2O + Maltohexaose → D-Glucose + Maltopentaose  (cytosol)
   Genes: WP_071393868.1

62. Maltodextrin glucosidase (maltopentaose), EC 3.2.1.74
   H2O + Maltopentaose → D-Glucose + Maltotetraose  (cytosol)
   Genes: WP_071393868.1

63. Maltodextrin glucosidase (maltotetraose)
   H2O + Maltotetraose → D-Glucose + Maltotriose  (cytosol)
   Genes: WP_071393868.1

64. Maltodextrin glucosidase (maltotriose), EC 3.2.1.20
   H2O + Maltotriose → D-Glucose + Maltose  (cytosol)
   Genes: WP_071393868.1

65. 2-oxopent-4-enoate hydratase, EC 4.2.1.80
   H2O + 2-Oxopent-4-enoate → 4-Hydroxy-2-oxopentanoate  (cytosol)
   Genes: WP_071395179.1 or WP_071396934.1

66. 4-hydroxy-2-oxopentanoate aldolase, EC 4.1.3.39
   4-Hydroxy-2-oxopentanoate → Acetaldehyde + Pyruvate  (cytosol)
   Genes: WP_071394670.1 or WP_071396199.1

67. Phosphoglycolate phosphatase, EC 3.1.3.18
   2-Phosphoglycolate + H2O → Glycolate + Phosphate  (cytosol)
   Genes: WP_071393595.1 or WP_071394129.1

68. Phosphomannomutase, EC 5.4.2.8
   D-Mannose 1-phosphate ⇌ D-Mannose 6-phosphate  (cytosol)
   Genes: WP_071396070.1

69. Mannose 6-phosphate phosphatase
   H2O + D-Mannose 6-phosphate → D-Mannose + Phosphate  (cytosol)
   Genes: WP_071393874.1 or WP_084786738.1

70. Phosphopentomutase, EC 5.4.2, 5.4.2.2, 5.4.2.7
   Alpha-D-Ribose 1-phosphate ⇌ Alpha-D-Ribose 5-phosphate  (cytosol)
   Genes: WP_071395651.1

71. Ribose 5-phosphate phosphatase
   H2O + Alpha-D-Ribose 5-phosphate → Phosphate + D-Ribose  (cytosol)
   Genes: WP_071393874.1 or WP_084786738.1

72. Ribokinase, EC 2.7.1.15
   ATP + D-Ribose → ADP + H+ + Alpha-D-Ribose 5-phosphate  (cytosol)
   Genes: WP_071393991.1

73. L-rhamnose isomerase, EC 5.3.1.14
   L-Rhamnose ⇌ L-Rhamnulose  (cytosol)
   Genes: WP_071392806.1

74. Rhamnulokinase, EC 2.7.1.5
   ATP + L-Rhamnulose → ADP + H+ + L-Rhamnulose 1-phosphate  (cytosol)
   Genes: WP_071392805.1

75. Sucrose hydrolyzing enzyme, EC 3.2.1.48
   H2O + Sucrose → D-Fructose + D-Glucose  (cytosol)
   Genes: WP_071396456.1

76. Taurine dioxygenase, EC 1.14.11.17
   2-Oxoglutarate + O2 + Taurine → Aminoacetaldehyde + CO2 + H+ + Sulfite + Succinate  (cytosol)
   Genes: WP_071393946.1

77. UDPglucose 4-epimerase, EC 5.1.3.2
   UDPglucose ⇌ UDPgalactose  (cytosol)
   Genes: WP_071392697.1 or WP_071393403.1 or WP_071393414.1 or WP_071395153.1

78. Xylose isomerase, EC 5.3.1.5
   D-Xylose ⇌ D-Xylulose  (cytosol)
   Genes: WP_071396415.1

79. Xylulokinase, EC 2.7.1.17
   ATP + D-Xylulose → ADP + H+ + D-Xylulose 5-phosphate  (cytosol)
   Genes: WP_071396414.1

Subsystem: Alternate Carbon Metabolism